# Toluene degradation - Arthrobacter gengyunqii
KEGG pathway ageg00623
Organism: Arthrobacter gengyunqii (Prokaryotes > Bacteria > Actinomycetota > Arthrobacter)
Genes are placed on KEGG's reference pathway by orthology. The organism may not use every step.
Class: Metabolism > Xenobiotics biodegradation and metabolism

[Reactions]
  Benzyl alcohol => Benzaldehyde. Benzyl alcohol + NAD+ <=> Benzaldehyde + NADH + H+ (R01763, EC 1.1.1.90). Catalysed by aryl-alcohol dehydrogenase: MUG94_00865.
  3-Cresol => 2,3-Dihydroxytoluene. 3-Cresol + Oxygen + NADPH + H+ <=> 2,3-Dihydroxytoluene + NADP+ + H2O (R03566, EC 1.14.13.7). Catalysed by phenol 2-monooxygenase (NADPH): MUG94_07855.
  4-Cresol => 4-Hydroxybenzaldehyde. 4-Cresol + 4 Oxidized azurin + H2O <=> 4-Hydroxybenzaldehyde + 4 Reduced azurin + 4 H+ (R02675, EC 1.17.9.1). Catalysed by 4-cresol dehydrogenase (hydroxylating) flavoprotein subunit: MUG94_13280, MUG94_16725.
  4-Hydroxybenzaldehyde => 4-Hydroxybenzoate. 4-Hydroxybenzaldehyde + NADP+ + H2O <=> 4-Hydroxybenzoate + NADPH + H+ (R01294, EC 1.2.1.96). Catalysed by 4-hydroxybenzaldehyde dehydrogenase (NADP+): MUG94_01800.
  3-Chloro-2-methyldienelactone => 3-Chloro-2-methylmaleylacetate. 3-Chloro-2-methyldienelactone + H2O <=> 3-Chloro-2-methylmaleylacetate (R09220, EC 3.1.1.45). Catalysed by carboxymethylenebutenolidase: MUG94_02260.
  2-Chloro-5-methyl-cis-dienelactone => 2-Chloro-5-methylmaleylacetate. 2-Chloro-5-methyl-cis-dienelactone + H2O <=> 2-Chloro-5-methylmaleylacetate (R09222, EC 3.1.1.45). Catalysed by carboxymethylenebutenolidase: MUG94_02260.
  2-Chloro-5-methylmaleylacetate => 5-Methylmaleylacetate. 2-Chloro-5-methylmaleylacetate + NADH + H+ <=> 5-Methylmaleylacetate + NAD+ + Hydrochloric acid (R09223, EC 1.3.1.32). Catalysed by maleylacetate reductase: MUG94_07240.
  5-Methylmaleylacetate => 2-Methyl-3-oxoadipate. 5-Methylmaleylacetate + NADH + H+ <=> 2-Methyl-3-oxoadipate + NAD+ (R09224, EC 1.3.1.32). Catalysed by maleylacetate reductase: MUG94_07240.
  2,4-Dimethylphenol => 4-Hydroxy-3-methylbenzaldehyde. 2,4-Dimethylphenol + 4 Oxidized azurin + H2O <=> 4-Hydroxy-3-methylbenzaldehyde + 4 Reduced azurin + 4 H+ (R11194, EC 1.17.9.1). Catalysed by 4-cresol dehydrogenase (hydroxylating) flavoprotein subunit: MUG94_13280, MUG94_16725.
  4-Hydroxy-3-methylbenzaldehyde => 4-Hydroxy-3-methylbenzoate. 4-Hydroxy-3-methylbenzaldehyde + NADP+ + H2O <=> 4-Hydroxy-3-methylbenzoate + NADPH + H+ (R11195, EC 1.2.1.96). Catalysed by 4-hydroxybenzaldehyde dehydrogenase (NADP+): MUG94_01800.
